Pentose phosphate pathway in Motiliproteus coralliicola

Class: Carbohydrate degradation. Proteins placed by automatic annotation (unreviewed entries).

Sub-pathway: D-ribose 5-phosphate from D-ribulose 5-phosphate (non-oxidative stage)
Step 1 of 1: ribose-5-phosphate isomerase (EC 5.3.1.6). Genes: rpiA (DV711_19130, A0A369W881)
  aldehydo-D-ribose 5-phosphate = D-ribulose 5-phosphate [RHEA:14657]

Sub-pathway: D-glyceraldehyde 3-phosphate and beta-D-fructose 6-phosphate from D-ribose 5-phosphate and D-xylulose 5-phosphate (non-oxidative stage)
Step 2 of 3: transaldolase (EC 2.2.1.2). Genes: tal (DV711_11655, A0A369WBY9)
  D-sedoheptulose 7-phosphate + D-glyceraldehyde 3-phosphate = D-erythrose 4-phosphate + beta-D-fructose 6-phosphate [RHEA:17053]

Sub-pathway: D-ribulose 5-phosphate from D-glucose 6-phosphate (oxidative stage)
Step 1 of 3: glucose-6-phosphate dehydrogenase (NADP(+)) (EC 1.1.1.49); glucose-6-phosphate dehydrogenase [NAD(P)(+)] (EC 1.1.1.363). Genes: zwf (DV711_02160, A0A369WY50)
  D-glucose 6-phosphate + NADP(+) = 6-phospho-D-glucono-1,5-lactone + NADPH + H(+) [RHEA:15841]
Step 2 of 3: 6-phosphogluconolactonase (EC 3.1.1.31). Genes: pgl (DV711_02165, A0A369WV53)
  6-phospho-D-glucono-1,5-lactone + H2O = 6-phospho-D-gluconate + H(+) [RHEA:12556]
